1,6-anhydro-N-acetylmuramate degradation in Primorskyibacter sedentarius

Class: Amino-sugar metabolism. Proteins placed by automatic annotation (unreviewed entries).

Member: anhydro-N-acetylmuramic acid kinase (EC 2.7.1.170). Genes: anmK (EDD52_106101, A0A4R3JF11)
  1,6-anhydro-N-acetyl-beta-muramate + ATP + H2O = N-acetyl-D-muramate 6-phosphate + ADP + H(+) [RHEA:24952]
